Fatty acid synthesis in Roseburia intestinalis ERR2221171
Subsystem of AGORA2 Roseburia intestinalis ERR2221171, a genome-scale metabolic model of Roseburia intestinalis ERR2221171, version 2.01. It holds 105 reactions and 7 genes.

1. 10-methyl-undecanoyl-ACPmalonyl-[acyl-carrier-protein] C-acyltransferase (decarboxylating) (3OAS10M11), EC 2.3.1.41
   10-methyl-undecanoyl-ACP + H+ + Malonyl-[acyl-carrier protein] → 12-methyl-3-oxo-tridecanoyl-ACP + acyl carrier protein + CO2  (cytosol)
   Genes: ERR2221171.contigs.RAST.CDS.2232 and ERR2221171.contigs.RAST.CDS.2229
   MetaNetX MNXR47572

2. 12-methyl-3-oxo-tridecanoyl-ACPNADP+ oxidoreductase (3OAR12M13), EC 1.1.1.100
   12-methyl-3-oxo-tridecanoyl-ACP + H+ + NADPH ⇌ 12-methyl-3-hydroxy-tridecanoyl-ACP + NADP+  (cytosol)
   Genes: ERR2221171.contigs.RAST.CDS.509 or ERR2221171.contigs.RAST.CDS.2228 or ERR2221171.contigs.RAST.CDS.575
   MetaNetX MNXR27700

3. 12-methyl-tridecanoyl-ACPmalonyl-[acyl-carrier-protein] C-acyltransferase (decarboxylating) (3OAS12M13), EC 2.3.1.41
   12-methyl-tridecanoyl-ACP + H+ + Malonyl-[acyl-carrier protein] → 14-methyl-3-oxo-pentadecanoyl-ACP + acyl carrier protein + CO2  (cytosol)
   Genes: ERR2221171.contigs.RAST.CDS.2229 and ERR2221171.contigs.RAST.CDS.2232
   MetaNetX MNXR47573

4. 14-methyl-3-oxo-pentadecanoyl-ACPNADP+ oxidoreductase (3OAR14M15), EC 1.1.1.100
   14-methyl-3-oxo-pentadecanoyl-ACP + H+ + NADPH ⇌ 14-methyl-3-hydroxy-pentadecanoyl-ACP + NADP+  (cytosol)
   Genes: ERR2221171.contigs.RAST.CDS.509 or ERR2221171.contigs.RAST.CDS.2228 or ERR2221171.contigs.RAST.CDS.575
   MetaNetX MNXR27704

5. 2-methylpropionyl-ACPmalonyl-[acyl-carrier-protein] C-acyltransferase (decarboxylating) (3OAS2M3), EC 2.3.1.41
   2-methylpropionyl-ACP,isobutyryl-ACP + H+ + Malonyl-[acyl-carrier protein] → 4-methyl-3-oxo-pentanoyl-ACP + acyl carrier protein + CO2  (cytosol)
   Genes: ERR2221171.contigs.RAST.CDS.2229 and ERR2221171.contigs.RAST.CDS.2232
   MetaNetX MNXR47568

6. 4-methyl-3-oxo-pentanoyl-ACPNADP+ oxidoreductase (3OAR4M5), EC 1.1.1.100
   4-methyl-3-oxo-pentanoyl-ACP + H+ + NADPH ⇌ 4-methyl-3-hydroxy-pentanoyl-ACP + NADP+  (cytosol)
   Genes: ERR2221171.contigs.RAST.CDS.2228 or ERR2221171.contigs.RAST.CDS.575 or ERR2221171.contigs.RAST.CDS.509
   MetaNetX MNXR27684

7. 3-methylbutanoyl-ACPmalonyl-[acyl-carrier-protein] C-acyltransferase (decarboxylating) (3OAS3M4), EC 2.3.1.41
   3-methylbutanoyl-ACP,isovaleryl-ACP + H+ + Malonyl-[acyl-carrier protein] → 5-methyl-3-oxo-hexanoyl-ACP + acyl carrier protein + CO2  (cytosol)
   Genes: ERR2221171.contigs.RAST.CDS.2232 and ERR2221171.contigs.RAST.CDS.2229
   MetaNetX MNXR47561

8. 5-methyl-3-oxo-hexanoyl-ACPNADP+ oxidoreductase (3OAR5M6), EC 1.1.1.100
   5-methyl-3-oxo-hexanoyl-ACP + H+ + NADPH ⇌ 5-methyl-3-hydroxy-hexanoyl-ACP + NADP+  (cytosol)
   Genes: ERR2221171.contigs.RAST.CDS.509 or ERR2221171.contigs.RAST.CDS.575 or ERR2221171.contigs.RAST.CDS.2228
   MetaNetX MNXR27659

9. 5-methyl-3-hydroxy-hexanoyl-ACP hydro-lyase (3HAD5M6), EC 4.2.1.59
   5-methyl-3-hydroxy-hexanoyl-ACP → 5-methyl-trans-hex-2-enoyl-ACP + H2O  (cytosol)
   MetaNetX MNXR27660

10. 5-methyl-trans-hex-2-enoyl-ACPNAD+ oxidoreductase (A-specific) (EAR5M6x), EC 1.3.1.9
   5-methyl-trans-hex-2-enoyl-ACP + H+ + NADH → 5-methyl-hexanoyl-ACP + NAD+  (cytosol)
   MetaNetX MNXR27713

11. 5-methyl-hexanoyl-ACPmalonyl-[acyl-carrier-protein] C-acyltransferase (decarboxylating) (3OAS5M6), EC 2.3.1.41
   5-methyl-hexanoyl-ACP + H+ + Malonyl-[acyl-carrier protein] → 7-methyl-3-oxo-octanoyl-ACP + acyl carrier protein + CO2  (cytosol)
   Genes: ERR2221171.contigs.RAST.CDS.2229 and ERR2221171.contigs.RAST.CDS.2232
   MetaNetX MNXR47562

12. 7-methyl-3-oxo-octanoyl-ACPNADP+ oxidoreductase (3OAR7M8), EC 1.1.1.100
   7-methyl-3-oxo-octanoyl-ACP + H+ + NADPH ⇌ 7-methyl-3-hydroxy-octanoyl-ACP + NADP+  (cytosol)
   Genes: ERR2221171.contigs.RAST.CDS.2228 or ERR2221171.contigs.RAST.CDS.575 or ERR2221171.contigs.RAST.CDS.509
   MetaNetX MNXR27663

13. 7-methyl-3-hydroxy-octanoyl-ACP hydro-lyase (3HAD7M8), EC 4.2.1.59
   7-methyl-3-hydroxy-octanoyl-ACP → 7-methyl-trans-oct-2-enoyl-ACP + H2O  (cytosol)
   MetaNetX MNXR27664

14. 7mtoct2eACP[c][e]:nad[c]P+ oxidoreductase (A-specific) (EAR7M8), EC 1.3.1.10
   7-methyl-trans-oct-2-enoyl-ACP + H+ + NADPH → 7-methyl-octanoyl-ACP + NADP+  (cytosol)
   MetaNetX MNXR27665

15. 7-methyl-octanoyl-ACPmalonyl-[acyl-carrier-protein] C-acyltransferase (decarboxylating) (3OAS7M8), EC 2.3.1.41
   7-methyl-octanoyl-ACP + H+ + Malonyl-[acyl-carrier protein] → 9-methyl-3-oxo-decanoyl-ACP + acyl carrier protein + CO2  (cytosol)
   Genes: ERR2221171.contigs.RAST.CDS.2232 and ERR2221171.contigs.RAST.CDS.2229
   MetaNetX MNXR47563

16. 9-methyl-3-oxo-decanoyl-ACPNADP+ oxidoreductase (3OAR9M10), EC 1.1.1.100
   9-methyl-3-oxo-decanoyl-ACP + H+ + NADPH ⇌ 9-methyl-3-hydroxy-decanoyl-ACP + NADP+  (cytosol)
   Genes: ERR2221171.contigs.RAST.CDS.509 or ERR2221171.contigs.RAST.CDS.2228 or ERR2221171.contigs.RAST.CDS.575
   MetaNetX MNXR27667

17. 9-methyl-3-hydroxy-decanoyl-ACP hydro-lyase (3HAD9M10), EC 4.2.1.59
   9-methyl-3-hydroxy-decanoyl-ACP → 9-methyl-trans-dec-2-enoyl-ACP + H2O  (cytosol)
   MetaNetX MNXR27668

18. 9mtdec2eACP[c][e]:nad[c]P+ oxidoreductase (A-specific (EAR9M10), EC 1.3.1.10
   9-methyl-trans-dec-2-enoyl-ACP + H+ + NADPH → 9-methyl-decanoyl-ACP + NADP+  (cytosol)
   MetaNetX MNXR27669

19. 9-methyl-decanoyl-ACPmalonyl-[acyl-carrier-protein] C-acyltransferase (decarboxylating) (3OAS9M10), EC 2.3.1.41
   9-methyl-decanoyl-ACP + H+ + Malonyl-[acyl-carrier protein] → 11-methyl-3-oxo-dodecanoyl-ACP + acyl carrier protein + CO2  (cytosol)
   Genes: ERR2221171.contigs.RAST.CDS.2232 and ERR2221171.contigs.RAST.CDS.2229
   MetaNetX MNXR47564

20. 11-methyl-3-oxo-dodecanoyl-ACPNADP+ oxidoreductase (3OAR11M12), EC 1.1.1.100
   11-methyl-3-oxo-dodecanoyl-ACP + H+ + NADPH ⇌ 11-methyl-3-hydroxy-dodecanoyl-ACP + NADP+  (cytosol)
   Genes: ERR2221171.contigs.RAST.CDS.509 or ERR2221171.contigs.RAST.CDS.575 or ERR2221171.contigs.RAST.CDS.2228
   MetaNetX MNXR27671

21. 11-methyl-3-hydroxy-dodecanoyl-ACP hydro-lyase (3HAD11M12), EC 4.2.1.59
   11-methyl-3-hydroxy-dodecanoyl-ACP → 11-methyl-trans-dodec-2-enoyl-ACP + H2O  (cytosol)
   MetaNetX MNXR27672

22. 11mtddec2eACP[c][e]:nad[c]P+ oxidoreductase (A-specific) (EAR11M12), EC 1.3.1.10
   11-methyl-trans-dodec-2-enoyl-ACP + H+ + NADPH → 11-methyl-dodecanoyl-ACP + NADP+  (cytosol)
   MetaNetX MNXR27673

23. 11-methyl-dodecanoyl-ACPmalonyl-[acyl-carrier-protein] C-acyltransferase (decarboxylating) (3OAS11M12), EC 2.3.1.41
   11-methyl-dodecanoyl-ACP + H+ + Malonyl-[acyl-carrier protein] → 13-methyl-3-oxo-tetra-decanoyl-ACP + acyl carrier protein + CO2  (cytosol)
   Genes: ERR2221171.contigs.RAST.CDS.2232 and ERR2221171.contigs.RAST.CDS.2229
   MetaNetX MNXR47565

24. 13-methyl-3-oxo-tetra-decanoyl-ACPNADP+ oxidoreductase (3OAR13M14), EC 1.1.1.100
   13-methyl-3-oxo-tetra-decanoyl-ACP + H+ + NADPH ⇌ 13-methyl-3-hydroxy-tetra-decanoyl-ACP + NADP+  (cytosol)
   Genes: ERR2221171.contigs.RAST.CDS.509 or ERR2221171.contigs.RAST.CDS.575 or ERR2221171.contigs.RAST.CDS.2228
   MetaNetX MNXR27675

25. 13-methyl-3-hydroxy-tetra-decanoyl-ACP hydro-lyase (3HAD13M14), EC 4.2.1.59
   13-methyl-3-hydroxy-tetra-decanoyl-ACP → 13-methyl-trans-tetra-dec-2-enoyl-ACP + H2O  (cytosol)
   MetaNetX MNXR27676

26. 13-methyl-trans-tetra-dec-2-enoyl-ACPNAD+ oxidoreductase (A-specific) (EAR13M14x), EC 1.3.1.9
   13-methyl-trans-tetra-dec-2-enoyl-ACP + H+ + NADH → 13-methyl-tetra-decanoyl-ACP + NAD+  (cytosol)
   MetaNetX MNXR27717

27. 13-methyl-tetra-decanoyl-ACPmalonyl-[acyl-carrier-protein] C-acyltransferase (decarboxylating) (3OAS13M14), EC 2.3.1.41
   13-methyl-tetra-decanoyl-ACP + H+ + Malonyl-[acyl-carrier protein] → 15-methyl-3-oxo-hexa-decanoyl-ACP + acyl carrier protein + CO2  (cytosol)
   Genes: ERR2221171.contigs.RAST.CDS.2232 and ERR2221171.contigs.RAST.CDS.2229
   MetaNetX MNXR47566

28. 15-methyl-3-oxo-hexa-decanoyl-ACPNADP+ oxidoreductase (3OAR15M16), EC 1.1.1.100
   15-methyl-3-oxo-hexa-decanoyl-ACP + H+ + NADPH ⇌ 15-methyl-3-hydroxy-hexa-decanoyl-ACP + NADP+  (cytosol)
   Genes: ERR2221171.contigs.RAST.CDS.2228 or ERR2221171.contigs.RAST.CDS.575 or ERR2221171.contigs.RAST.CDS.509
   MetaNetX MNXR27679

29. 15-methyl-3-hydroxy-hexa-decanoyl-ACP hydro-lyase (3HAD15M16), EC 4.2.1.59
   15-methyl-3-hydroxy-hexa-decanoyl-ACP → 15-methyl-trans-hexa-dec-2-enoyl-ACP + H2O  (cytosol)
   MetaNetX MNXR27680

30. 15mtpalm2eACP[c][e]:nad[c]P+ oxidoreductase (A-specific) (EAR15M16), EC 1.3.1.10
   15-methyl-trans-hexa-dec-2-enoyl-ACP + H+ + NADPH → 15-methyl-hexa-decanoyl-ACP + NADP+  (cytosol)
   MetaNetX MNXR27681

31. 4-methyl-3-oxo-hexanoyl-ACPmalonyl-[acyl-carrier-protein] C-acyltransferase (decarboxylating) (3OAS4M3O6), EC 2.3.1.41
   2-methylbutanoyl-ACP,2-methylbutyryl-ACP + H+ + Malonyl-[acyl-carrier protein] → 4-methyl-3-oxo-hexanoyl-ACP + acyl carrier protein + CO2  (cytosol)
   Genes: ERR2221171.contigs.RAST.CDS.2232 and ERR2221171.contigs.RAST.CDS.2229
   MetaNetX MNXR47554

32. 4-methyl-3-oxo-hexanoyl-ACPNADP+ oxidoreductase (3OAR4M6), EC 1.1.1.100
   4-methyl-3-oxo-hexanoyl-ACP + H+ + NADPH ⇌ 4-methyl-3-hydroxy-hexanoyl-ACP + NADP+  (cytosol)
   Genes: ERR2221171.contigs.RAST.CDS.575 or ERR2221171.contigs.RAST.CDS.2228 or ERR2221171.contigs.RAST.CDS.509
   MetaNetX MNXR27634

33. 4-methyl-3-hydroxy-hexanoyl-ACP hydro-lyase (3HAD4M6), EC 4.2.1.59
   4-methyl-3-hydroxy-hexanoyl-ACP → 4-methyl-trans-hex-2-enoyl-ACP + H2O  (cytosol)
   MetaNetX MNXR27635

34. 4-methyl-trans-hex-2-enoyl-ACPNAD+ oxidoreductase (A-specific) (EAR4M6x), EC 1.3.1.9
   4-methyl-trans-hex-2-enoyl-ACP + H+ + NADH → 4-methyl-hexanoyl-ACP + NAD+  (cytosol)
   MetaNetX MNXR27707

35. 4-methyl-hexanoyl-ACPmalonyl-[acyl-carrier-protein] C-acyltransferase (decarboxylating) (3OAS4M6), EC 2.3.1.41
   4-methyl-hexanoyl-ACP + H+ + Malonyl-[acyl-carrier protein] → 6-methyl-3-oxo-octanoyl-ACP + acyl carrier protein + CO2  (cytosol)
   Genes: ERR2221171.contigs.RAST.CDS.2229 and ERR2221171.contigs.RAST.CDS.2232
   MetaNetX MNXR47555

36. 6-methyl-3-oxo-octanoyl-ACPNADP+ oxidoreductase (3OAR6M8), EC 1.1.1.100
   6-methyl-3-oxo-octanoyl-ACP + H+ + NADPH ⇌ 6-methyl-3-hydroxy-octanoyl-ACP + NADP+  (cytosol)
   Genes: ERR2221171.contigs.RAST.CDS.575 or ERR2221171.contigs.RAST.CDS.2228 or ERR2221171.contigs.RAST.CDS.509
   MetaNetX MNXR27638

37. 6-methyl-3-hydroxy-octanoyl-ACP hydro-lyase (3HAD6M8), EC 4.2.1.59
   6-methyl-3-hydroxy-octanoyl-ACP → 6-methyl-trans-oct-2-enoyl-ACP + H2O  (cytosol)
   MetaNetX MNXR27639

38. 6-methyl-trans-oct-2-enoyl-ACPNAD+ oxidoreductase (A-specific) (EAR6M8x), EC 1.3.1.9
   6-methyl-trans-oct-2-enoyl-ACP + H+ + NADH → 6-methyl-octanoyl-ACP + NAD+  (cytosol)
   MetaNetX MNXR27708

39. 6-methyl-octanoyl-ACPmalonyl-[acyl-carrier-protein] C-acyltransferase (decarboxylating) (3OAS6M8), EC 2.3.1.41
   6-methyl-octanoyl-ACP + H+ + Malonyl-[acyl-carrier protein] → 8-methyl-3-oxo-decanoyl-ACP + acyl carrier protein + CO2  (cytosol)
   Genes: ERR2221171.contigs.RAST.CDS.2232 and ERR2221171.contigs.RAST.CDS.2229
   MetaNetX MNXR47556

40. 8-methyl-3-oxo-decanoyl-ACPNADP+ oxidoreductase (3OAR8M10), EC 1.1.1.100
   8-methyl-3-oxo-decanoyl-ACP + H+ + NADPH ⇌ 8-methyl-3-hydroxy-decanoyl-ACP + NADP+  (cytosol)
   Genes: ERR2221171.contigs.RAST.CDS.509 or ERR2221171.contigs.RAST.CDS.575 or ERR2221171.contigs.RAST.CDS.2228
   MetaNetX MNXR27642

41. 8-methyl-3-hydroxy-decanoyl-ACP hydro-lyase (3HAD8M10), EC 4.2.1.59
   8-methyl-3-hydroxy-decanoyl-ACP → 8-methyl-trans-dec-2-enoyl-ACP + H2O  (cytosol)
   MetaNetX MNXR27643

42. 8-methyl-trans-dec-2-enoyl-ACPNAD+ oxidoreductase (A-specific) (EAR8M10x), EC 1.3.1.9
   8-methyl-trans-dec-2-enoyl-ACP + H+ + NADH → 8-methyl-decanoyl-ACP + NAD+  (cytosol)
   MetaNetX MNXR27709

43. 8-methyl-decanoyl-ACPmalonyl-[acyl-carrier-protein] C-acyltransferase (decarboxylating) (3OAS8M10), EC 2.3.1.41
   8-methyl-decanoyl-ACP + H+ + Malonyl-[acyl-carrier protein] → 10-methyl-3-oxo-dodecanoyl-ACP + acyl carrier protein + CO2  (cytosol)
   Genes: ERR2221171.contigs.RAST.CDS.2232 and ERR2221171.contigs.RAST.CDS.2229
   MetaNetX MNXR47557

44. 10-methyl-3-oxo-dodecanoyl-ACPNADP+ oxidoreductase (3OAR10M12), EC 1.1.1.100
   10-methyl-3-oxo-dodecanoyl-ACP + H+ + NADPH ⇌ 10-methyl-3-hydroxy-dodecanoyl-ACP + NADP+  (cytosol)
   Genes: ERR2221171.contigs.RAST.CDS.575 or ERR2221171.contigs.RAST.CDS.2228 or ERR2221171.contigs.RAST.CDS.509
   MetaNetX MNXR27646

45. 10-methyl-3-hydroxy-dodecanoyl-ACP hydro-lyase (3HAD10M12), EC 4.2.1.59
   10-methyl-3-hydroxy-dodecanoyl-ACP → 10-methyl-trans-dodec-2-enoyl-ACP + H2O  (cytosol)
   MetaNetX MNXR27647

46. 10-methyl-trans-dodec-2-enoyl-ACPNAD+ oxidoreductase (A-specific) (EAR10M12x), EC 1.3.1.9
   10-methyl-trans-dodec-2-enoyl-ACP + H+ + NADH → 10-methyl-dodecanoyl-ACP + NAD+  (cytosol)
   MetaNetX MNXR27710

47. 10-methyl-dodecanoyl-ACPmalonyl-[acyl-carrier-protein] C-acyltransferase (decarboxylating) (3OAS10M12), EC 2.3.1.41
   10-methyl-dodecanoyl-ACP + H+ + Malonyl-[acyl-carrier protein] → 12-methyl-3-oxo-tetra-decanoyl-ACP + acyl carrier protein + CO2  (cytosol)
   Genes: ERR2221171.contigs.RAST.CDS.2232 and ERR2221171.contigs.RAST.CDS.2229
   MetaNetX MNXR47558

48. 12-methyl-3-oxo-tetra-decanoyl-ACPNADP+ oxidoreductase (3OAR12M14), EC 1.1.1.100
   12-methyl-3-oxo-tetra-decanoyl-ACP + H+ + NADPH ⇌ 12-methyl-3-hydroxy-tetra-decanoyl-ACP + NADP+  (cytosol)
   Genes: ERR2221171.contigs.RAST.CDS.2228 or ERR2221171.contigs.RAST.CDS.575 or ERR2221171.contigs.RAST.CDS.509
   MetaNetX MNXR27650

49. 12-methyl-3-hydroxy-tetra-decanoyl-ACP hydro-lyase (3HAD12M14), EC 4.2.1.59
   12-methyl-3-hydroxy-tetra-decanoyl-ACP → 12-methyl-trans-tetra-dec-2-enoyl-ACP + H2O  (cytosol)
   MetaNetX MNXR27651

50. 12mtmrs2eACP[c][e]:nad[c]P+ oxidoreductase (A-specific) (EAR12M14), EC 1.3.1.10
   12-methyl-trans-tetra-dec-2-enoyl-ACP + H+ + NADPH → 12-methyl-tetra-decanoyl-ACP + NADP+  (cytosol)
   MetaNetX MNXR27652

51. 12-methyl-tetra-decanoyl-ACPmalonyl-[acyl-carrier-protein] C-acyltransferase (decarboxylating) (3OAS12M14), EC 2.3.1.41
   12-methyl-tetra-decanoyl-ACP + H+ + Malonyl-[acyl-carrier protein] → 14-methyl-3-oxo-hexa-decanoyl-ACP + acyl carrier protein + CO2  (cytosol)
   Genes: ERR2221171.contigs.RAST.CDS.2232 and ERR2221171.contigs.RAST.CDS.2229
   MetaNetX MNXR47559

52. 14-methyl-3-oxo-hexa-decanoyl-ACPNADP+ oxidoreductase (3OAR14M16), EC 1.1.1.100
   14-methyl-3-oxo-hexa-decanoyl-ACP + H+ + NADPH ⇌ 14-methyl-3-hydroxy-hexa-decanoyl-ACP + NADP+  (cytosol)
   Genes: ERR2221171.contigs.RAST.CDS.509 or ERR2221171.contigs.RAST.CDS.575 or ERR2221171.contigs.RAST.CDS.2228
   MetaNetX MNXR27654

53. 14-methyl-3-hydroxy-hexa-decanoyl-ACP hydro-lyase (3HAD14M16), EC 4.2.1.59
   14-methyl-3-hydroxy-hexa-decanoyl-ACP → 14-methyl-trans-hexa-dec-2-enoyl-ACP + H2O  (cytosol)
   MetaNetX MNXR27655

54. 14mtpalm2eACP[c][e]:nad[c]P+ oxidoreductase (A-specific) (EAR14M16), EC 1.3.1.10
   14-methyl-trans-hexa-dec-2-enoyl-ACP + H+ + NADPH → 14-methyl-hexa-decanoyl-ACP + NADP+  (cytosol)
   MetaNetX MNXR27656

55. 4-methyl-pentanoyl-ACPmalonyl-[acyl-carrier-protein] C-acyltransferase (decarboxylating) (3OAS4M5), EC 2.3.1.41
   4-methyl-pentanoyl-ACP + H+ + Malonyl-[acyl-carrier protein] → 6-methyl-3-oxo-heptanoyl-ACP + acyl carrier protein + CO2  (cytosol)
   Genes: ERR2221171.contigs.RAST.CDS.2232 and ERR2221171.contigs.RAST.CDS.2229
   MetaNetX MNXR47569

56. 6-methyl-3-oxo-heptanoyl-ACPNADP+ oxidoreductase (3OAR6M7), EC 1.1.1.100
   6-methyl-3-oxo-heptanoyl-ACP + H+ + NADPH ⇌ 6-methyl-3-hydroxy-heptanoyl-ACP + NADP+  (cytosol)
   Genes: ERR2221171.contigs.RAST.CDS.509 or ERR2221171.contigs.RAST.CDS.2228 or ERR2221171.contigs.RAST.CDS.575
   MetaNetX MNXR27688

57. 6-methyl-heptanoyl-ACPmalonyl-[acyl-carrier-protein] C-acyltransferase (decarboxylating) (3OAS6M7), EC 2.3.1.41
   6-methyl-heptanoyl-ACP + H+ + Malonyl-[acyl-carrier protein] → 8-methyl-3-oxo-nonanoyl-ACP + acyl carrier protein + CO2  (cytosol)
   Genes: ERR2221171.contigs.RAST.CDS.2232 and ERR2221171.contigs.RAST.CDS.2229
   MetaNetX MNXR47570

58. 8-methyl-3-oxo-nonanoyl-ACPNADP+ oxidoreductase (3OAR8M9), EC 1.1.1.100
   8-methyl-3-oxo-nonanoyl-ACP + H+ + NADPH ⇌ 8-methyl-3-hydroxy-nonanoyl-ACP + NADP+  (cytosol)
   Genes: ERR2221171.contigs.RAST.CDS.575 or ERR2221171.contigs.RAST.CDS.2228 or ERR2221171.contigs.RAST.CDS.509
   MetaNetX MNXR27692

59. 8-methyl-nonanoyl-ACPmalonyl-[acyl-carrier-protein] C-acyltransferase (decarboxylating) (3OAS8M9), EC 2.3.1.41
   8-methyl-nonanoyl-ACP + H+ + Malonyl-[acyl-carrier protein] → 10-methyl-3-oxo-undecanoyl-ACP + acyl carrier protein + CO2  (cytosol)
   Genes: ERR2221171.contigs.RAST.CDS.2232 and ERR2221171.contigs.RAST.CDS.2229
   MetaNetX MNXR47571

60. 10-methyl-3-oxo-undecanoyl-ACPNADP+ oxidoreductase (3OAR10M11), EC 1.1.1.100
   10-methyl-3-oxo-undecanoyl-ACP + H+ + NADPH ⇌ 10-methyl-3-hydroxy-undecanoyl-ACP + NADP+  (cytosol)
   Genes: ERR2221171.contigs.RAST.CDS.575 or ERR2221171.contigs.RAST.CDS.2228 or ERR2221171.contigs.RAST.CDS.509
   MetaNetX MNXR27696

61. 3-hydroxyacyl-CoA ((R)-3-hydroxybutanoyl-CoA) (ECOAH1R), EC 4.2.1.55
   (R)-3-hydroxybutanoyl-CoA(4-) ⇌ crotonoyl-CoA(4-) + H2O  (cytosol)
   Genes: ERR2221171.contigs.RAST.CDS.3419
   MetaNetX MNXR154

62. 3-hydroxyacyl-CoA dehydratase (3-hydroxybutanoyl-CoA) (ECOAH1), EC 4.2.1.17
   (S)-3-hydroxybutanoyl-CoA(4-) ⇌ crotonoyl-CoA(4-) + H2O  (cytosol)
   MetaNetX MNXR1863

63. Fatty-Acid- Coenzyme A Ligase (FACOAL1821), EC 6.2.1.3
   ATP + CoA + linoleate ⇌ AMP + linoleic coenzyme A + Diphosphate  (cytosol)
   MetaNetX MNXR99175

64. Fatty Acyl Coenzyme A Desaturase (N-C18:2CoA -> N-C18:3CoA) (DESAT18_9)
   H+ + linoleic coenzyme A + NADH + O2 → 2 H2O + gamma-linolenoyl-CoA(4-) + NAD+  (cytosol)
   MetaNetX MNXR97249

65. 3-hydroxyacyl-CoA dehydrogenase (acetoacetyl-CoA) (HACD1), EC 1.1.1.35
   Acetoacetyl-CoA + H+ + NADH ⇌ (S)-3-hydroxybutanoyl-CoA(4-) + NAD+  (cytosol)
   Genes: unknown gene and ERR2221171.contigs.RAST.CDS.4201
   MetaNetX MNXR2899

66. 3-hydroxyacyl-CoA dehydrogenase (3-oxohexanoyl-CoA) (HACD2), EC 1.1.1.35
   3-Oxohexanoyl-CoA + H+ + NADH ⇌ (S)-3-Hydroxyhexanoyl-CoA + NAD+  (cytosol)
   Genes: ERR2221171.contigs.RAST.CDS.4201 and unknown gene
   MetaNetX MNXR2901

67. 3-hydroxyacyl-CoA dehydrogenase (3-oxooctanoyl-CoA) (HACD3), EC 1.1.1.35
   3-Oxooctanoyl-CoA + H+ + NADH ⇌ (S)-3-Hydroxyoctanoyl-CoA + NAD+  (cytosol)
   Genes: unknown gene and ERR2221171.contigs.RAST.CDS.4201
   MetaNetX MNXR2902

68. 3-hydroxyacyl-CoA dehydrogenase (3-oxodecanoyl-CoA) (HACD4), EC 1.1.1.35
   3-Oxodecanoyl-CoA + H+ + NADH ⇌ (S)-3-Hydroxydecanoyl-CoA + NAD+  (cytosol)
   Genes: ERR2221171.contigs.RAST.CDS.4201 and unknown gene
   MetaNetX MNXR2903

69. 3-hydroxyacyl-CoA dehydrogenase (3-oxododecanoyl-CoA) (HACD5), EC 1.1.1.35
   3-Oxododecanoyl-CoA + H+ + NADH ⇌ (S)-3-Hydroxydodecanoyl-CoA + NAD+  (cytosol)
   Genes: ERR2221171.contigs.RAST.CDS.4201 and unknown gene
   MetaNetX MNXR2904

70. 3-hydroxyacyl-CoA dehydrogenase (3-oxotetradecanoyl-CoA) (HACD6), EC 1.1.1.35
   3-Oxotetradecanoyl-CoA + H+ + NADH ⇌ (S)-3-Hydroxytetradecanoyl-CoA + NAD+  (cytosol)
   Genes: ERR2221171.contigs.RAST.CDS.4201 and unknown gene
   MetaNetX MNXR2905

71. 3-hydroxyacyl-CoA dehydrogenase (3-oxohexadecanoyl-CoA) (HACD7), EC 1.1.1.35
   3-oxopalmitoyl-CoA(4-) + H+ + NADH ⇌ (S)-3-Hydroxyhexadecanoyl-CoA + NAD+  (cytosol)
   Genes: unknown gene and ERR2221171.contigs.RAST.CDS.4201
   MetaNetX MNXR2906

72. 3-hydroxyacyl-CoA dehydrogenase (2-Methylacetoacetyl-CoA) (HACD9), EC 1.1.1.35
   (2S,3S)-3-hydroxy-2-methylbutanoyl-CoA(4-) + NAD+ ⇌ 2-methylacetoacetyl-CoA(4-) + H+ + NADH  (cytosol)
   Genes: unknown gene and ERR2221171.contigs.RAST.CDS.4201
   MetaNetX MNXR2909

73. 3-hydroxyadipyl-CoA dehydrogenase (NADH) (HADPCOADH3), EC 1.1.1.35
   (3S)-3-Hydroxyadipyl-CoA + NAD+ → H+ + NADH + 3-Oxoadipyl-CoA  (cytosol)
   Genes: unknown gene and ERR2221171.contigs.RAST.CDS.4201
   MetaNetX MNXR60328

74. beta-ketoacyl-ACP synthase (KAS14), EC 2.3.1.41
   Acetyl-ACP + H+ + Malonyl-[acyl-carrier protein] → acyl carrier protein + Acetoacetyl-ACP + CO2  (cytosol)
   Genes: ERR2221171.contigs.RAST.CDS.2229 and ERR2221171.contigs.RAST.CDS.2232
   MetaNetX MNXR83172

75. 3-oxoacyl-[acyl-carrier-protein] reductase (n-C4:0) (3OAR40), EC 1.1.1.100
   Acetoacetyl-ACP + H+ + NADPH ⇌ (3R)-3-Hydroxyacyl-[acyl-carrier protein] + NADP+  (cytosol)
   Genes: ERR2221171.contigs.RAST.CDS.509 or ERR2221171.contigs.RAST.CDS.575 or ERR2221171.contigs.RAST.CDS.2228
   MetaNetX MNXR74285

76. 3-hydroxyacyl-[acyl-carrier-protein] dehydratase (n-C4:0) (3HAD40), EC 4.2.1.59
   (3R)-3-Hydroxyacyl-[acyl-carrier protein] → But-2-enoyl-[acyl-carrier protein] + H2O  (cytosol)
   MetaNetX MNXR71008

77. enoyl-[acyl-carrier-protein] reductase (NADH) (n-C4:0) (EAR40x), EC 1.3.1.9
   But-2-enoyl-[acyl-carrier protein] + H+ + NADH → Butyryl-ACP (n-C4:0ACP) + NAD+  (cytosol)

78. 3-oxoacyl-[acyl-carrier-protein] synthase (n-C6:0) (3OAS60), EC 2.3.1.41
   Butyryl-ACP (n-C4:0ACP) + H+ + Malonyl-[acyl-carrier protein] → 3-Oxohexanoyl-[acyl-carrier protein] + acyl carrier protein + CO2  (cytosol)
   Genes: ERR2221171.contigs.RAST.CDS.2229 and ERR2221171.contigs.RAST.CDS.2232
   MetaNetX MNXR81385

79. 3-oxoacyl-[acyl-carrier-protein] reductase (n-C6:0) (3OAR60), EC 1.1.1.100
   3-Oxohexanoyl-[acyl-carrier protein] + H+ + NADPH ⇌ (R)-3-Hydroxyhexanoyl-[acyl-carrier protein] + NADP+  (cytosol)
   Genes: ERR2221171.contigs.RAST.CDS.509 or ERR2221171.contigs.RAST.CDS.575 or ERR2221171.contigs.RAST.CDS.2228
   MetaNetX MNXR68190

80. 3-hydroxyacyl-[acyl-carrier-protein] dehydratase (n-C6:0) (3HAD60), EC 4.2.1.59
   (R)-3-Hydroxyhexanoyl-[acyl-carrier protein] → H2O + trans-Hex-2-enoyl-[acyl-carrier protein]  (cytosol)
   MetaNetX MNXR68177

81. enoyl-[acyl-carrier-protein] reductase (NADH) (n-C6:0) (EAR60x), EC 1.3.1.9
   H+ + NADH + trans-Hex-2-enoyl-[acyl-carrier protein] → Hexanoyl-ACP (n-C6:0ACP) + NAD+  (cytosol)
   MetaNetX MNXR68780

82. 3-oxoacyl-[acyl-carrier-protein] synthase (n-C8:0) (3OAS80), EC 2.3.1.41
   H+ + Hexanoyl-ACP (n-C6:0ACP) + Malonyl-[acyl-carrier protein] → 3-Oxooctanoyl-[acyl-carrier protein] + acyl carrier protein + CO2  (cytosol)
   Genes: ERR2221171.contigs.RAST.CDS.2232 and ERR2221171.contigs.RAST.CDS.2229
   MetaNetX MNXR81386

83. 3-oxoacyl-[acyl-carrier-protein] reductase (n-C8:0) (3OAR80), EC 1.1.1.100
   3-Oxooctanoyl-[acyl-carrier protein] + H+ + NADPH ⇌ (R)-3-Hydroxyoctanoyl-[acyl-carrier protein] + NADP+  (cytosol)
   Genes: ERR2221171.contigs.RAST.CDS.2228 or ERR2221171.contigs.RAST.CDS.575 or ERR2221171.contigs.RAST.CDS.509
   MetaNetX MNXR68191

84. 3-hydroxyacyl-[acyl-carrier-protein] dehydratase (n-C8:0) (3HAD80), EC 4.2.1.59
   (R)-3-Hydroxyoctanoyl-[acyl-carrier protein] → H2O + trans-Oct-2-enoyl-[acyl-carrier protein]  (cytosol)
   MetaNetX MNXR68178

85. enoyl-[acyl-carrier-protein] reductase (NADH) (n-C8:0) (EAR80x), EC 1.3.1.9
   H+ + NADH + trans-Oct-2-enoyl-[acyl-carrier protein] → NAD+ + Octanoyl-ACP (n-C8:0ACP)  (cytosol)
   MetaNetX MNXR68782

86. 3-oxoacyl-[acyl-carrier-protein] synthase (n-C10:0) (3OAS100), EC 2.3.1.41
   H+ + Malonyl-[acyl-carrier protein] + Octanoyl-ACP (n-C8:0ACP) → 3-Oxodecanoyl-[acyl-carrier protein] + acyl carrier protein + CO2  (cytosol)
   Genes: ERR2221171.contigs.RAST.CDS.2229 and ERR2221171.contigs.RAST.CDS.2232
   MetaNetX MNXR81380

87. 3-oxoacyl-[acyl-carrier-protein] reductase (n-C10:0) (3OAR100), EC 1.1.1.100
   3-Oxodecanoyl-[acyl-carrier protein] + H+ + NADPH ⇌ (R)-3-Hydroxydecanoyl-[acyl-carrier protein] + NADP+  (cytosol)
   Genes: ERR2221171.contigs.RAST.CDS.509 or ERR2221171.contigs.RAST.CDS.2228 or ERR2221171.contigs.RAST.CDS.575
   MetaNetX MNXR68183

88. 3-hydroxyacyl-[acyl-carrier-protein] dehydratase (n-C10:0) (3HAD100), EC 4.2.1.59
   (R)-3-Hydroxydecanoyl-[acyl-carrier protein] → H2O + trans-Dec-2-enoyl-[acyl-carrier protein]  (cytosol)
   MetaNetX MNXR68167

89. enoyl-[acyl-carrier-protein] reductase (NADH) (n-C10:0) (EAR100x), EC 1.3.1.9
   H+ + NADH + trans-Dec-2-enoyl-[acyl-carrier protein] → Decanoyl-ACP (n-C10:0ACP) + NAD+  (cytosol)
   MetaNetX MNXR68768

90. 3-oxoacyl-[acyl-carrier-protein] synthase (n-C12:0) (3OAS120), EC 2.3.1.41
   Decanoyl-ACP (n-C10:0ACP) + H+ + Malonyl-[acyl-carrier protein] → 3-Oxododecanoyl-[acyl-carrier protein] + acyl carrier protein + CO2  (cytosol)
   Genes: ERR2221171.contigs.RAST.CDS.2232 and ERR2221171.contigs.RAST.CDS.2229
   MetaNetX MNXR81381

91. 3-oxoacyl-[acyl-carrier-protein] reductase (n-C12:0) (3OAR120), EC 1.1.1.100
   3-Oxododecanoyl-[acyl-carrier protein] + H+ + NADPH ⇌ (R)-3-Hydroxydodecanoyl-[acyl-carrier protein] + NADP+  (cytosol)
   Genes: ERR2221171.contigs.RAST.CDS.2228 or ERR2221171.contigs.RAST.CDS.575 or ERR2221171.contigs.RAST.CDS.509
   MetaNetX MNXR68184

92. 3-hydroxyacyl-[acyl-carrier-protein] dehydratase (n-C12:0) (3HAD120), EC 4.2.1.59
   (R)-3-Hydroxydodecanoyl-[acyl-carrier protein] → H2O + trans-Dodec-2-enoyl-[acyl-carrier protein]  (cytosol)
   MetaNetX MNXR68168

93. enoyl-[acyl-carrier-protein] reductase (NADH) (n-C12:0) (EAR120x), EC 1.3.1.9
   H+ + NADH + trans-Dodec-2-enoyl-[acyl-carrier protein] → Dodecanoyl-ACP (n-C12:0ACP) + NAD+  (cytosol)
   MetaNetX MNXR68770

94. 3-oxoacyl-[acyl-carrier-protein] synthase (n-C14:0) (3OAS140), EC 2.3.1.41
   Dodecanoyl-ACP (n-C12:0ACP) + H+ + Malonyl-[acyl-carrier protein] → 3-Oxotetradecanoyl-[acyl-carrier protein] + acyl carrier protein + CO2  (cytosol)
   Genes: ERR2221171.contigs.RAST.CDS.2229 and ERR2221171.contigs.RAST.CDS.2232
   MetaNetX MNXR81382

95. 3-oxoacyl-[acyl-carrier-protein] reductase (n-C14:0) (3OAR140), EC 1.1.1.100
   3-Oxotetradecanoyl-[acyl-carrier protein] + H+ + NADPH ⇌ (R)-3-Hydroxytetradecanoyl-[acyl-carrier protein] + NADP+  (cytosol)
   Genes: ERR2221171.contigs.RAST.CDS.509 or ERR2221171.contigs.RAST.CDS.2228 or ERR2221171.contigs.RAST.CDS.575
   MetaNetX MNXR68185

96. 3-hydroxyacyl-[acyl-carrier-protein] dehydratase (n-C14:0) (3HAD140), EC 4.2.1.59
   (R)-3-Hydroxytetradecanoyl-[acyl-carrier protein] → H2O + trans-Tetradec-2-enoyl-[acyl-carrier protein]  (cytosol)
   MetaNetX MNXR68170

97. enoyl-[acyl-carrier-protein] reductase (NADH) (n-C14:0) (EAR140x), EC 1.3.1.9
   H+ + NADH + trans-Tetradec-2-enoyl-[acyl-carrier protein] → Myristoyl-ACP (n-C14:0ACP) + NAD+  (cytosol)
   MetaNetX MNXR68773

98. 3-oxoacyl-[acyl-carrier-protein] synthase (n-C16:0) (3OAS160), EC 2.3.1.41
   H+ + Malonyl-[acyl-carrier protein] + Myristoyl-ACP (n-C14:0ACP) → 3-Oxohexadecanoyl-[acyl-carrier protein] + acyl carrier protein + CO2  (cytosol)
   Genes: ERR2221171.contigs.RAST.CDS.2232 and ERR2221171.contigs.RAST.CDS.2229
   MetaNetX MNXR81383

99. 3-oxoacyl-[acyl-carrier-protein] reductase (n-C16:0) (3OAR160), EC 1.1.1.100
   3-Oxohexadecanoyl-[acyl-carrier protein] + H+ + NADPH ⇌ R-3-hydroxypalmitoyl-[acyl-carrier protein] + NADP+  (cytosol)
   Genes: ERR2221171.contigs.RAST.CDS.2228 or ERR2221171.contigs.RAST.CDS.575 or ERR2221171.contigs.RAST.CDS.509
   MetaNetX MNXR68186

100. 3-hydroxyacyl-[acyl-carrier-protein] dehydratase (n-C16:0) (3HAD160), EC 4.2.1.59
   R-3-hydroxypalmitoyl-[acyl-carrier protein] → H2O + trans-Hexadec-2-enoyl-[acyl-carrier protein]  (cytosol)
   MetaNetX MNXR68172

101. enoyl-[acyl-carrier-protein] reductase (NADH) (n-C16:0) (EAR160x), EC 1.3.1.9
   H+ + NADH + trans-Hexadec-2-enoyl-[acyl-carrier protein] → NAD+ + Palmitoyl-ACP (n-C16:0ACP)  (cytosol)
   MetaNetX MNXR74372

102. 3-oxoacyl-[acyl-carrier-protein] synthase (n-C18:0) (3OAS180), EC 2.3.1.41
   H+ + Malonyl-[acyl-carrier protein] + Palmitoyl-ACP (n-C16:0ACP) → 3-Oxooctadecanoyl-[acyl-carrier protein] + acyl carrier protein + CO2  (cytosol)
   Genes: ERR2221171.contigs.RAST.CDS.2232 and ERR2221171.contigs.RAST.CDS.2229
   MetaNetX MNXR79893

103. 3-oxoacyl-[acyl-carrier-protein] reductase (n-C18:0) (3OAR180), EC 1.1.1.100
   3-Oxooctadecanoyl-[acyl-carrier protein] + H+ + NADPH ⇌ (R)-3-Hydroxyoctadecanoyl-[acyl-carrier protein] + NADP+  (cytosol)
   Genes: ERR2221171.contigs.RAST.CDS.509 or ERR2221171.contigs.RAST.CDS.575 or ERR2221171.contigs.RAST.CDS.2228
   MetaNetX MNXR27735

104. 3-hydroxyacyl-[acyl-carrier-protein] dehydratase (n-C18:0) (3HAD180), EC 4.2.1.59
   (R)-3-Hydroxyoctadecanoyl-[acyl-carrier protein] → H2O + trans-octadec-2-enoyl-[acyl-carrier protein]  (cytosol)
   MetaNetX MNXR27736

105. enoyl-[acyl-carrier-protein] reductase (NADH) (n-C18:0) (EAR180x), EC 1.3.1.9
   H+ + NADH + trans-octadec-2-enoyl-[acyl-carrier protein] → NAD+ + Octadecanoyl-ACP (n-C18:0ACP)  (cytosol)
   MetaNetX MNXR27738